Pathway: Other glycan degradation - Virgibacillus necropolis
KEGG pathway vne00511
Organism: Virgibacillus necropolis (Prokaryotes > Bacteria > Bacilli > Virgibacillus)
Projected from a reference pathway through KEGG orthologs, so not all of it need apply to this organism.
Class: Metabolism > Glycan biosynthesis and metabolism

[Genes]
  CFK40_03705: alpha-mannosidase [K01191; EC 3.2.1.24]
  CFK40_03715: alpha-mannosidase [K01191; EC 3.2.1.24]
  CFK40_04485: alpha-mannosidase [K01191; EC 3.2.1.24]
  CFK40_03740: alpha-L-fucosidase [K01206; EC 3.2.1.51]
  CFK40_03825: alpha-L-fucosidase [K01206; EC 3.2.1.51]
  CFK40_03875: hypothetical protein [K01206; EC 3.2.1.51]
  CFK40_15280: beta-galactosidase subunit alpha [K12111; EC 3.2.1.23]
  CFK40_03735: hypothetical protein [K12373; EC 3.2.1.52]
  CFK40_03425: hypothetical protein [K23989; EC 3.2.1.96]
